Malonyl-CoA biosynthesis in Ophiocordyceps polyrhachis-furcata BCC 54312

Class: Lipid metabolism. Proteins placed by automatic annotation (unreviewed entries).

Sub-pathway: malonyl-CoA from acetyl-CoA
Step 1 of 1: biotin carboxylase (EC 6.3.4.14); acetyl-CoA carboxylase (EC 6.4.1.2). Genes: L249_6702 (A0A367LK85)
  N(6)-biotinyl-L-lysyl-[protein] + hydrogencarbonate + ATP = N(6)-carboxybiotinyl-L-lysyl-[protein] + ADP + phosphate + H(+) [RHEA:13501]
  hydrogencarbonate + acetyl-CoA + ATP = malonyl-CoA + ADP + phosphate + H(+) [RHEA:11308]
